Pathway: Bacterial secretion system - Enterobacter huaxiensis
KEGG pathway ehu03070
Organism: Enterobacter huaxiensis (Prokaryotes > Bacteria > Enterobacteria > Enterobacter)
Projected from a reference pathway through KEGG orthologs, so not all of it need apply to this organism.
Class: Environmental Information Processing > Membrane transport

## Genes
tolC (D5067_0003440): outer membrane channel protein TolC [K12340]
gspD (D5067_0015460): type II secretion system protein GspD [K02453]
gspC (D5067_0015465): type II secretion system protein GspC [K02452]
gspF (D5067_0015450): type II secretion system protein GspF [K02455]
gspG (D5067_0015445): type II secretion system protein GspG [K02456]
gspH (D5067_0015440): type II secretion system protein GspH [K02457]
gspI (D5067_0015435): type II secretion system protein GspI [K02458]
gspJ (D5067_0015430): type II secretion system protein GspJ [K02459]
D5067_0015425: general secretion pathway protein GspK [K02460]
D5067_0015420: type II secretion system protein GspL [K02461]
D5067_0015415: type II secretion system protein M [K02462]
gspE (D5067_0015455): type II secretion system protein GspE [K02454; EC 7.4.2.8]
D5067_0015410: prepilin peptidase [K02464; EC 3.4.23.43, 2.1.1.-]
secD (D5067_0017930): protein translocase subunit SecD [K03072]
secF (D5067_0017925): protein translocase subunit SecF [K03074]
secE (D5067_0022130): preprotein translocase subunit SecE [K03073]
secG (D5067_0002770): preprotein translocase subunit SecG [K03075]
secY (D5067_0002110): preprotein translocase subunit SecY [K03076]
yajC (D5067_0017935): preprotein translocase subunit YajC [K03210]
yidC (D5067_0023460): membrane protein insertase YidC [K03217]
secA (D5067_0019195): preprotein translocase subunit SecA [K03070; EC 7.4.2.8]
secM (D5067_0019200): secA regulator SecM [K13301]
ftsY (D5067_0001430): signal recognition particle-docking protein FtsY [K03110]
secB (D5067_0000750): protein-export chaperone SecB [K03071]
D5067_0005855: signal recognition particle protein [K03106; EC 3.6.5.4]
tatA (D5067_0001025): Sec-independent protein translocase subunit TatA [K03116]
tatB (D5067_0001030): Sec-independent protein translocase subunit TatB [K03117]
tatC (D5067_0001035): Sec-independent protein translocase subunit TatC [K03118]
tatE (D5067_0016650): twin-arginine translocase subunit TatE [K03425]
vgrG (D5067_0006895): type VI secretion system tip protein VgrG [K11904]
tssI (D5067_0009910): type VI secretion system tip protein VgrG [K11904]
tssI (D5067_0009935): type VI secretion system tip protein VgrG [K11904]
hcp (D5067_0000165): type VI secretion system tube protein Hcp [K11903]
hcp (D5067_0000500): type VI secretion system tube protein Hcp [K11903]
hcp (D5067_0003040): type VI secretion system tube protein Hcp [K11903]
D5067_0006885: Hcp family type VI secretion system effector [K11903]
D5067_0009820: type VI secretion system tube protein Hcp [K11903]
hcp (D5067_0012230): type VI secretion system tube protein Hcp [K11903]
hcp (D5067_0015610): type VI secretion system tube protein Hcp [K11903]
hcp (D5067_0020065): type VI secretion system tube protein Hcp [K11903]
hcp (D5067_0020125): type VI secretion system tube protein Hcp [K11903]
hcp (D5067_0020285): type VI secretion system tube protein Hcp [K11903]
tssJ (D5067_0006965): type VI secretion system lipoprotein TssJ [K11906]
tssJ (D5067_0009770): type VI secretion system lipoprotein TssJ [K11906]
D5067_0006945: type VI secretion protein VasK [K11891]
tssM (D5067_0009785): type VI secretion system membrane subunit TssM [K11891]
D5067_0006875: DotU family type IV/VI secretion system protein [K11892]
D5067_0009780: DotU family type VI secretion system protein [K11892]
tssH (D5067_0006890): type VI secretion system ATPase TssH [K11907]
tssH (D5067_0009885): type VI secretion system ATPase TssH [K11907]
